Pathway: Valine, leucine and isoleucine biosynthesis - Parapusillimonas sp. JC17
KEGG pathway pajc00290
Organism: Parapusillimonas sp. JC17 (Prokaryotes > Bacteria > Betaproteobacteria > Parapusillimonas)
Derived from the reference map by orthology, which does not show that the pathway is active here.
Only part of this genome's gene assignments is listed here.
Class: Metabolism > Amino acid metabolism

Leucine biosynthesis, 2-oxoisovalerate => 2-oxoisocaproate (module M00432, complete in this genome)
Step 1: 3-Methyl-2-oxobutanoic acid + Acetyl-CoA => alpha-Isopropylmalate. alpha-Isopropylmalate + CoA <=> Acetyl-CoA + 3-Methyl-2-oxobutanoic acid + H2O (R01213, EC 2.3.3.13). Catalysed by 2-isopropylmalate synthase: leuA (ACSBPU_00790).
Step 2: alpha-Isopropylmalate <=> (2R,3S)-3-Isopropylmalate. alpha-Isopropylmalate <=> 2-Isopropylmaleate + H2O (R03968, EC 4.2.1.33). Catalysed by 3-isopropylmalate/(R)-2-methylmalate dehydratase small subunit: leuD (ACSBPU_11770). Then: (2R,3S)-3-Isopropylmalate <=> 2-Isopropylmaleate + H2O (R04001, EC 4.2.1.33). Catalysed by 3-isopropylmalate/(R)-2-methylmalate dehydratase small subunit: leuD.
Step 3: (2R,3S)-3-Isopropylmalate => 4-Methyl-2-oxopentanoate. (2R,3S)-3-Isopropylmalate + NAD+ <=> (2S)-2-Isopropyl-3-oxosuccinate + NADH + H+ (R04426, EC 1.1.1.85). Catalysed by 3-isopropylmalate dehydrogenase: leuB (ACSBPU_11765). Then: 4-Methyl-2-oxopentanoate + CO2 <=> (2S)-2-Isopropyl-3-oxosuccinate (R01652). Non-enzymatic.

Isoleucine biosynthesis, threonine => 2-oxobutanoate => isoleucine (module M00570, complete in this genome)
Step 1: L-Threonine => 2-Oxobutanoate. Reaction R00996.
Step 2: 2-Oxobutanoate => (S)-2-Aceto-2-hydroxybutanoate. Pyruvate + 2-Oxobutanoate <=> (S)-2-Aceto-2-hydroxybutanoate + CO2 (R08648, EC 2.2.1.6). Catalysed by acetolactate synthase I/II/III large subunit: ACSBPU_15680; acetolactate synthase I/III small subunit: ilvN (ACSBPU_15675).
Step 3: (S)-2-Aceto-2-hydroxybutanoate <=> (R)-3-Hydroxy-3-methyl-2-oxopentanoate (R05069, EC 1.1.1.86). Catalysed by ketol-acid reductoisomerase: ilvC (ACSBPU_15670).
Step 4: (R)-3-Hydroxy-3-methyl-2-oxopentanoate <=> (R)-2,3-Dihydroxy-3-methylpentanoate. (R)-2,3-Dihydroxy-3-methylpentanoate + NADP+ <=> (R)-3-Hydroxy-3-methyl-2-oxopentanoate + NADPH + H+ (R05068, EC 1.1.1.86). Catalysed by ketol-acid reductoisomerase: ilvC.
Step 5: (R)-2,3-Dihydroxy-3-methylpentanoate => (S)-3-Methyl-2-oxopentanoic acid. Reaction R05070.
Step 6: (S)-3-Methyl-2-oxopentanoic acid => L-Isoleucine. Reaction R02199.

Valine/isoleucine biosynthesis, pyruvate => valine / 2-oxobutanoate => isoleucine (module M00019, partly present)
Step 1: Pyruvate => (S)-2-Acetolactate. (S)-2-Acetolactate + CO2 <=> 2 Pyruvate (R00226, EC 2.2.1.6). Catalysed by acetolactate synthase I/II/III large subunit: ACSBPU_15680; acetolactate synthase I/III small subunit: ilvN.
Step 2: (S)-2-Acetolactate <=> 3-Hydroxy-3-methyl-2-oxobutanoic acid (R05071, EC 1.1.1.86). Catalysed by ketol-acid reductoisomerase: ilvC.
Step 3: 3-Hydroxy-3-methyl-2-oxobutanoic acid <=> (R)-2,3-Dihydroxy-3-methylbutanoate. (R)-2,3-Dihydroxy-3-methylbutanoate + NADP+ <=> 3-Hydroxy-3-methyl-2-oxobutanoic acid + NADPH + H+ (R04440, EC 1.1.1.86). Catalysed by ketol-acid reductoisomerase: ilvC.
Alternative to steps 2-3: (S)-2-Acetolactate => (R)-2,3-Dihydroxy-3-methylbutanoate. (R)-2,3-Dihydroxy-3-methylbutanoate + NADP+ <=> (S)-2-Acetolactate + NADPH + H+ (R04439, EC 1.1.1.86). Catalysed by ketol-acid reductoisomerase: ilvC.
Step 4: (R)-2,3-Dihydroxy-3-methylbutanoate => 3-Methyl-2-oxobutanoic acid. Reaction R04441.
Step 5: 3-Methyl-2-oxobutanoic acid => L-Valine. Reaction R01214.
Step 6: New starting compound: 2-Oxobutanoate => (S)-2-Aceto-2-hydroxybutanoate. Reaction R08648 (ACSBPU_15680, ilvN), as in step 2 of module M00570.
Step 7: (S)-2-Aceto-2-hydroxybutanoate <=> (R)-3-Hydroxy-3-methyl-2-oxopentanoate. Reaction R05069 (ilvC), as in step 3 of module M00570.
Step 8: (R)-3-Hydroxy-3-methyl-2-oxopentanoate <=> (R)-2,3-Dihydroxy-3-methylpentanoate. Reaction R05068 (ilvC), as in step 4 of module M00570.
Step 9: (R)-2,3-Dihydroxy-3-methylpentanoate => (S)-3-Methyl-2-oxopentanoic acid. Reaction R05070.
Step 10: (S)-3-Methyl-2-oxopentanoic acid => L-Isoleucine. Reaction R02199.

Further reactions
(R)-2-Methylmalate => 2-Methylmaleate. (R)-2-Methylmalate <=> 2-Methylmaleate + H2O (R03896, EC 4.2.1.35). Catalysed by 3-isopropylmalate/(R)-2-methylmalate dehydratase small subunit: leuD.
2-Methylmaleate => D-erythro-3-Methylmalate. 2-Methylmaleate + H2O <=> D-erythro-3-Methylmalate (R03898, EC 4.2.1.35). Catalysed by 3-isopropylmalate/(R)-2-methylmalate dehydratase small subunit: leuD.
D-erythro-3-Methylmalate => 2-Oxobutanoate. 2-Oxobutanoate + CO2 + NADH + H+ <=> D-erythro-3-Methylmalate + NAD+ (R00994, EC 1.1.1.85). Catalysed by 3-isopropylmalate dehydrogenase: leuB.

Modules complete in this genome
Isoleucine biosynthesis, threonine => 2-oxobutanoate => isoleucine (M00570)
Leucine biosynthesis, 2-oxoisovalerate => 2-oxoisocaproate (M00432)
